Lipoate biosynthesis in Cloacibacterium normanense NRS-1

Genome GCF_003860565.1 (Bacteroidota); 2 of 3 orthologous groups present.

- LipA, Lipoate synthase (COG0320; EC 2.8.1.8): EB819_RS01685 (WP_069797157.1, 288 aa)
- LipB, Lipoate-protein ligase B (COG0321; EC 2.3.1.181): EB819_RS06345 (WP_069796655.1, 240 aa)
Not found in this genome: LplA (COG0095)
